A KEGG organism pathway
Organism: Phascolarctos cinereus (koala) (Eukaryotes > Animals > Mammals > other Metatheria)
Derived from the reference map by orthology, which does not show that the pathway is active here.

## Interactions and regulation (reference wiring, genes placed by orthology)
* The complex of WASF1 + ABI2 + BRK1 + NCKAP1L/NCKAP1 + CYFIP2/CYFIP1 activates ARPC5L group (ARPC5L, ARPC5, ARPC4, ARPC3, ARPC1A, ARPC1B, ACTR3, ACTR3B, ACTR2, ARPC2).
* ARPC5L group activates ACTG1 group (ACTG1, ACTB, 110205635 [ACTB_G1], 110214034 [ACTB_G1]).
* WNT16 group (WNT16, WNT4, WNT1, WNT2, WNT2B, WNT3, WNT3A, WNT5A, WNT5B, WNT6, WNT7B, WNT7A, WNT8B, WNT8A, WNT10B, WNT10A, WNT11, WNT9B, WNT9A) activates the complex of LRP5/LRP6 + FZD10 group (FZD10, FZD9, FZD2, FZD8, FZD5, FZD3, FZD7, FZD1, FZD4, FZD6).
* The complex of LRP5/LRP6 + FZD10 group activates DVL2/DVL1/DVL3.
* DVL2/DVL1/DVL3 inhibits the complex of GSK3B + AXIN1/AXIN2 + APC2/APC.
* CDH2 group (CDH2, CDH3, CDH4, CDH5, CDH7, CDH8, CDH10, CDH11, CDH12, CDH13, CDH15, CDH16, CDH17, CDH20, CDH19, CDH26, CDH23, CDH22, CDH1) dissociates from CTNND1/CTNND2 and CTNNB1.
* CTNND1/CTNND2 activates VAV1/VAV2/VAV3.
* CTNND1/CTNND2 inhibits RHOA/110209670 [RHOA].
* VAV1/VAV2/VAV3 activates CDC42 and RAC1/RAC2/RAC3.
* RHOA/110209670 [RHOA] activates ROCK1/ROCK2.
* ROCK1/ROCK2 indirectly activates CHUK/IKBKB/IKBKG.
* CHUK/IKBKB/IKBKG phosphorylates NFKBIA.
* NFKBIA dissociates from the complex of NFKB1 + RELA.
* CTNNB1 indirectly activates CTNNB1.
* CTNNB1 dissociates from CTNNA3/CTNNA2/CTNNA1.
* CTNNB1 activates the complex of LEF1 group (LEF1, TCF7, TCF7L2, TCF7L1) + EP300/CREBBP.
* CTNNA3/CTNNA2/CTNNA1 inhibits CHUK/IKBKB/IKBKG.
* GSK3B inhibits CTNNB1 by phosphorylation.
* The complex of PCDHAC2 + 110220860 [PCDHB]/110220879 [PCDHB] inhibits PTK2B and PTK2.
* PTK2B inhibits RAC1/RAC2/RAC3.
* PTK2B inhibits GSK3B by phosphorylation.
* RAC1/RAC2/RAC3 activates WASF1.
* AXIN1/AXIN2 activates the complex of GSK3B + APC2/APC + CSNK1A1/110192360 [CSNK1A].
* PPP1R1B inhibits PPP1CA/PPP1CC/PPP1CB.
* CDH2 group binds CTNNB1, JUP and CTNND1/CTNND2.
* CDH2 group activates EGFR/ERBB2, FGFR1, MET, FLT4/KDR, IGF1R and PDGFRA/PDGFRB.
* CTNND1/CTNND2 activates ARHGAP35.
* ARHGAP35 inhibits RHOA/110209670 [RHOA].
* JUP binds CTNNA3/CTNNA2/CTNNA1.
* CTNNA3/CTNNA2/CTNNA1 binds WTIP/LIMD1/AJUBA, ACTG1 group and FMN1 group (FMN1, AFDN, LIMA1, TJP1, VCL, ACTN4, ACTN1).
* CTNNA3/CTNNA2/CTNNA1 activates the complex of WWC1 + NF2/110222193 [NF2].
* WTIP/LIMD1/AJUBA indirectly activates the complex of TEAD3/TEAD4/TEAD1 + YAP1/WWTR1.
* WTIP/LIMD1/AJUBA inhibits the complex of LATS2/LATS1 + MOB1B/MOB1A.
* The complex of LATS2/LATS1 + MOB1B/MOB1A inhibits the complex of TEAD3/TEAD4/TEAD1 + YAP1/WWTR1 by phosphorylation.
* FMN1 group binds ACTG1 group.
* CTNNB1 binds CTNNA3/CTNNA2/CTNNA1.
* WWC1 activates the complex of LATS2/LATS1 + MOB1B/MOB1A.
* NF2/110222193 [NF2] activates the complex of SAV1 + STK3.
* The complex of SAV1 + STK3 activates LATS2/LATS1 by phosphorylation.
* PCDH7 group (PCDH7, PCDH9, PCDH1, PCDH20, 110198644 [PCDHD1]) inhibits PPP1CA/PPP1CC/PPP1CB and CTNNB1.
* PCDH19 group (PCDH19, PCDH18, PCDH17, PCDH10, PCDH8, PCDH12, 110201412 [PCDH12_17_18]) indirectly activates the complex of GSK3B + APC2/APC + CSNK1A1/110192360 [CSNK1A].
* PCDH19 group activates TAOK1/TAOK2/TAOK3.
* PCDH19 group binds CDH2/CDH11.
* TAOK1/TAOK2/TAOK3 activates MAP2K3 by phosphorylation.
* MAP2K3 activates MAPK11 group (MAPK11, MAPK12, MAPK13, MAPK14) by phosphorylation.
* MAPK11 group activates the complex of CDH2 + PCDH19 group + TAOK1/TAOK2/TAOK3.
* EGFR/ERBB2 indirectly activates RRAS2 group (RRAS2, MRAS, HRAS, KRAS, NRAS, RRAS, 110202309 [NRAS], 110203410 [NRAS], 110203411 [NRAS]).
* RRAS2 group activates RAF1.
* RAF1 activates MAP2K1/MAP2K2 by phosphorylation.
* MAP2K1/MAP2K2 activates MAPK1/MAPK3 by phosphorylation.
* PCDH19 group binds CDH2 and the complex of WASF1 + ABI2 + BRK1 + NCKAP1L/NCKAP1 + CYFIP2/CYFIP1.
* The complex of WASF1 + ABI2 + BRK1 + NCKAP1L/NCKAP1 + CYFIP2/CYFIP1 activates ARPC5L group.
* ACTG1 group indirectly activates CDH2 and GABRA3 group (GABRA3, GABRA4, GABRA2, GABRA6, GABRA1, GABRA5, GABRB1, GABRB2, GABRB3, GABRD, GABRE, GABRG1, GABRG2, GABRG3, GABRP, GABRQ).
* PCDH19 group binds GABRA3 group.
* DSG1 binds ERBIN.
* ERBIN inhibits SHOC2.
* SHOC2 activates RRAS2 group.
* DSG3 binds PKP1.
* PKP1 inhibits the complex of YWHAZ group (YWHAZ, YWHAB, YWHAQ, YWHAE, YWHAH, YWHAG) + YAP1/WWTR1.
* PKP2 indirectly activates YAP1/WWTR1.
* PCDH15 binds CDH23.
* CDH23 binds USH1C/USH1G.
* USH1C/USH1G binds MYO1D group (MYO1D, MYO1F, MYO1E, MYO1A, MYO1B, MYO1G, MYO1C, MYO1H, MYO7A).
* CDH23 binds PCDH15.
* PCDH15 binds the complex of LHFPL6 group (LHFPL6, LHFPL4, LHFPL1, LHFPL3, LHFPL2, LHFPL5) + TMIE + TMC3 group (TMC3, TMC5, TMC7, TMC6, TMC8, TMC2, TMC1, TMC4) + CIB2.
* WNT16 group activates the complex of LRP5/LRP6 + FZD10 group.
* The complex of LRP5/LRP6 + FZD10 group indirectly activates CTNNB1.
* CTNNB1 activates the complex of LEF1 group + EP300/CREBBP.
* The complex of DSG4 group (DSG4, DSG1, DSG2, DSG3) + DSC1/110212571 [DSC2]/110212570 [DSC3] binds the complex of PKP3/PKP1/PKP2 + DSP + JUP.
* The complex of DSG4 group + DSC1/110212571 [DSC2]/110212570 [DSC3] indirectly activates GJA1 and SCN3B group (SCN3B, SCN1B, SCN2B, SCN4B, 110197030 [SCN5A]).
* The complex of PKP3/PKP1/PKP2 + DSP + JUP binds KRT18 group (KRT18, KRT35, KRT32, KRT9, KRT19, KRT13, KRT25, KRT40, KRT12, KRT39, KRT23, KRT20, KRT82, KRT3, KRT74, KRT7, KRT8, KRT80, KRT78, KRT79, KRT6B, KRT84, KRT4, DES, VIM, 110198415 [KRT1], 110198416 [KRT1], 110198435 [KRT1], 110198440 [KRT1], 110198447 [KRT1], 110198465 [KRT1], 110198466 [KRT1], 110198467 [KRT1], 110198485 [KRT1], 110198491 [KRT1], 110198493 [KRT1], 110198495 [KRT1], 110215768 [KRT1], 110215769 [KRT1], 110215777 [KRT1], 110215779 [KRT1], 110215780 [KRT1], 110215783 [KRT1], 110215791 [KRT1], 110215898 [KRT1], 110194019 [KRT2], 110194027 [KRT2], 110194056 [KRT2], 110194057 [KRT2], 110194060 [KRT2], 110194061 [KRT2], 110194063 [KRT2], 110194065 [KRT2], 110194075 [KRT2], 110194102 [KRT2], 110194104 [KRT2], 110194114 [KRT2], 110194115 [KRT2], 110194128 [KRT2], 110194129 [KRT2], 110194147 [KRT2]).
* JUP inhibits CTNNB1.
* DCHS1/DCHS2 binds FAT4.
* FAT4 binds AMOTL2/AMOTL1, the complex of MPDZ + PALS1 and ATN1/RERE.
* CELSR3/CELSR2/CELSR1 binds the complex of CELSR3/CELSR2/CELSR1 + VANGL2/VANGL1.
* FAT2/FAT1/FAT3 binds ATN1/RERE, ABI2 group (ABI2, NCKAP1L, NCKAP1, CYFIP2, CYFIP1, BRK1, WASF1) and EVL/ENAH/VASP.
* VANGL2/VANGL1 activates PRICKLE3/PRICKLE2/PRICKLE4.
* WNT5A/WNT5B/WNT11 activates the complex of CELSR3/CELSR2/CELSR1 + FZD10 group.
* The complex of CELSR3/CELSR2/CELSR1 + FZD10 group activates the complex of DVL2/DVL1/DVL3 + ANKRD6.
* The complex of DVL2/DVL1/DVL3 + ANKRD6 activates DAAM1/DAAM2.
* The complex of DVL2/DVL1/DVL3 + ANKRD6 indirectly activates RAC1/RAC2/RAC3.
* DAAM1/DAAM2 dissociates from RHOA/110209670 [RHOA].
* RHOA/110209670 [RHOA] indirectly activates MAPK10/MAPK8/MAPK9.
* RAC1/RAC2/RAC3 indirectly activates MAPK10/MAPK8/MAPK9.

## Genes
* WNT2 (110200646): wingless-type MMTV integration site family, member 2 [K00182]
* WNT2B (110218849): wingless-type MMTV integration site family, member 2 [K00182]
* WNT3 (110215655): wingless-type MMTV integration site family, member 3 [K00312]
* WNT3A (110217050): wingless-type MMTV integration site family, member 3 [K00312]
* WNT4 (110206034): wingless-type MMTV integration site family, member 4 [K00408]
* WNT5A (110197037): wingless-type MMTV integration site family, member 5 [K00444]
* WNT5B (110218688): wingless-type MMTV integration site family, member 5 [K00444]
* WNT6 (110219493): wingless-type MMTV integration site family, member 6 [K00445]
* WNT7B (110201658): wingless-type MMTV integration site family, member 7 [K00572]
* WNT7A (110204974): wingless-type MMTV integration site family, member 7 [K00572]
* WNT8B (110213976): wingless-type MMTV integration site family, member 8 [K00714]
* WNT8A (110220834): wingless-type MMTV integration site family, member 8 [K00714]
* WNT9B (110215901): wingless-type MMTV integration site family, member 9 [K01064]
* WNT9A (110217115): wingless-type MMTV integration site family, member 9 [K01064]
* WNT10B (110194132): wingless-type MMTV integration site family, member 10 [K01357]
* WNT10A (110219504): wingless-type MMTV integration site family, member 10 [K01357]
* WNT11 (110210555): wingless-type MMTV integration site family, member 11 [K01384]
* WNT16 (110194197): LOW QUALITY PROTEIN: protein Wnt-16 [K01558]
* APC2 (110223441): LOW QUALITY PROTEIN: adenomatous polyposis coli protein 2 [K02085]
* APC (110223808): LOW QUALITY PROTEIN: adenomatous polyposis coli protein [K02085]
* CTNNB1 (110209121): LOW QUALITY PROTEIN: catenin beta-1 [K02105]
* AXIN1 (110221974): axin-1 isoform X1 [K02157]
* FZD2 (110215876): frizzled-2 [K02235]
* FZD3 (110209939): frizzled-3 [K02329]
* DVL2 (110194377): segment polarity protein dishevelled [K02353]
* DVL1 (110200942): segment polarity protein dishevelled [K02353]
* DVL3 (110221223): segment polarity protein dishevelled [K02353]
* FZD4 (110213396): LOW QUALITY PROTEIN: frizzled-4 [K02354]
* FZD8 (110211232): LOW QUALITY PROTEIN: frizzled-8 [K02375]
* FZD5 (110223273): frizzled-5 [K02375]
* FZD6 (110196460): LOW QUALITY PROTEIN: frizzled-6 [K02376]
* FZD7 (110196982): frizzled-7 isoform X1 [K02432]
* FZD1 (110209166): frizzled-1 [K02432]
* NFKB1 (110209686): LOW QUALITY PROTEIN: nuclear factor NF-kappa-B p105 subunit [K02580]
* TCF7 (110211723): transcription factor 7 isoform X1 [K02620]
* HRAS (110202954): GTPase HRas isoform X1 [K02833]
* FZD10 (110220365): frizzled-10 [K02842]
* FZD9 (110221341): frizzled-9 [K02842]
* LRP5 (110195386): low density lipoprotein receptor-related protein 5/6 [K03068]
* LRP6 (110218690): low density lipoprotein receptor-related protein 5/6 [K03068]
* GSK3B (110208073): glycogen synthase kinase-3 beta isoform X1 [K03083; EC 2.7.11.26]
* WNT1 (110194136): wingless-type MMTV integration site family, member 1 [K03209]
* EGFR (110204990): epidermal growth factor receptor isoform X1 [K04361; EC 2.7.10.1]
* FGFR1 (110207578): fibroblast growth factor receptor 1 isoform X1 [K04362; EC 2.7.10.1]
* PDGFRA (110200158): platelet-derived growth factor receptor alpha [K04363; EC 2.7.10.1]
* RAF1 (110204892): RAF proto-oncogene serine/threonine-protein kinase isoform X1 [K04366; EC 2.7.11.1]
* MAP2K1 (110205943): dual specificity mitogen-activated protein kinase kinase 1 [K04368; EC 2.7.12.2]
* MAP2K2 (110197417): dual specificity mitogen-activated protein kinase kinase 2 [K04369; EC 2.7.12.2]
* MAPK1 (110215167): LOW QUALITY PROTEIN: mitogen-activated protein kinase 1 [K04371; EC 2.7.11.24]
* MAPK3 (110221918): mitogen-activated protein kinase 3 [K04371; EC 2.7.11.24]
* AXIN2 (110218322): LOW QUALITY PROTEIN: axin-2 [K04385]
* RAC1 (110193513): ras-related C3 botulinum toxin substrate 1 isoform X1 [K04392]
* CDC42 (110206033): cell division control protein 42 homolog isoform X1 [K04393]
* STK3 (110196020): serine/threonine kinase 3 [K04412]
* TAOK1 (110192299): thousand and one amino acid protein kinase [K04429; EC 2.7.11.1]
* TAOK2 (110221936): thousand and one amino acid protein kinase [K04429; EC 2.7.11.1]
* TAOK3 (110222844): thousand and one amino acid protein kinase [K04429; EC 2.7.11.1]
* MAP2K3 (110223168): dual specificity mitogen-activated protein kinase kinase 3 isoform X1 [K04432; EC 2.7.12.2]
* MAPK10 (110209710): mitogen-activated protein kinase 10 isoform X1 [K04440; EC 2.7.11.24]
* MAPK8 (110215514): mitogen-activated protein kinase 8 isoform X1 [K04440; EC 2.7.11.24]
* MAPK9 (110216709): mitogen-activated protein kinase 9 isoform X1 [K04440; EC 2.7.11.24]
* MAPK11 (110205920): LOW QUALITY PROTEIN: mitogen-activated protein kinase 11 [K04441; EC 2.7.11.24]
* MAPK12 (110205921): mitogen-activated protein kinase 12 isoform X1 [K04441; EC 2.7.11.24]
* MAPK13 (110217326): mitogen-activated protein kinase 13 [K04441; EC 2.7.11.24]
* MAPK14 (110217327): mitogen-activated protein kinase 14 isoform X1 [K04441; EC 2.7.11.24]
* CHUK (110213919): inhibitor of nuclear factor kappa-B kinase subunit alpha isoform X1 [K04467; EC 2.7.11.10]
* TCF7L1 (110196343): transcription factor 7-like 1 isoform X1 [K04490]
* TCF7L2 (110209517): transcription factor 7-like 2 isoform X1 [K04491]
* LEF1 (110218610): lymphoid enhancer-binding factor 1 isoform X1 [K04492]
* EP300 (110205826): LOW QUALITY PROTEIN: histone acetyltransferase p300 [K04498; EC 2.3.1.48]
* CREBBP (110214481): LOW QUALITY PROTEIN: CREB-binding protein [K04498; EC 2.3.1.48]
* PSEN1 (110208361): presenilin 1 [K04505; EC 3.4.23.-]
* VANGL2 (110203124): vang-like [K04510]
* VANGL1 (110219294): vang-like [K04510]
* PRICKLE3 (110201028): prickle [K04511]
* PRICKLE2 (110202291): prickle [K04511]
* PRICKLE4 (110203281): prickle [K04511]
* DAAM1 (110208423): LOW QUALITY PROTEIN: disheveled-associated activator of morphogenesis 1 [K04512]
* DAAM2 (110217187): disheveled-associated activator of morphogenesis 2 isoform X1 [K04512]
* 110209670: transforming protein RhoA-like isoform X1 [K04513]
* RHOA (110216905): transforming protein RhoA [K04513]
* ROCK1 (110197059): rho-associated protein kinase 1 isoform X1 [K04514; EC 2.7.11.39]
* PSEN2 (110205512): presenilin 2 [K04522; EC 3.4.23.-]
* CELSR1 (110201610): LOW QUALITY PROTEIN: cadherin EGF LAG seven-pass G-type receptor 1 [K04600]
* CELSR2 (110218103): LOW QUALITY PROTEIN: cadherin EGF LAG seven-pass G-type receptor 2 [K04601]
* CELSR3 (110217101): cadherin EGF LAG seven-pass G-type receptor 3 [K04602]
* NFKBIA (110211795): NF-kappa-B inhibitor alpha [K04734]
* RELA (110195563): transcription factor p65 isoform X1 [K04735]
* 110197030: voltage-gated sodium channel type V alpha [K04838]
* SCN1B (110201872): voltage-gated sodium channel type I beta [K04845]
* SCN2B (110207180): voltage-gated sodium channel type II beta [K04846]
* SCN3B (110207264): voltage-gated sodium channel type III beta [K04847]
* SCN4B (110207177): voltage-gated sodium channel type IV beta [K04848]
* ERBB2 (110215729): LOW QUALITY PROTEIN: receptor tyrosine-protein kinase erbB-2 [K05083; EC 2.7.10.1]
* IGF1R (110192705): insulin-like growth factor 1 receptor [K05087; EC 2.7.10.1]
* PDGFRB (110192821): platelet-derived growth factor receptor beta isoform X1 [K05089; EC 2.7.10.1]
* FLT4 (110216702): vascular endothelial growth factor receptor 3 [K05097; EC 2.7.10.1]
* KDR (110200147): LOW QUALITY PROTEIN: vascular endothelial growth factor receptor 2 [K05098; EC 2.7.10.1]
* MET (110202946): hepatocyte growth factor receptor [K05099; EC 2.7.10.1]
* RYK (110208193): RYK receptor-like tyrosine kinase [K05128; EC 2.7.10.1]
* GABRA3 (110200001): gamma-aminobutyric acid receptor subunit alpha [K05175]
* GABRA4 (110211400): gamma-aminobutyric acid receptor subunit alpha [K05175]
* GABRA2 (110211406): gamma-aminobutyric acid receptor subunit alpha [K05175]
* GABRA6 (110212392): gamma-aminobutyric acid receptor subunit alpha [K05175]
* GABRA1 (110212415): gamma-aminobutyric acid receptor subunit alpha [K05175]
* GABRA5 (110212818): gamma-aminobutyric acid receptor subunit alpha [K05175]
* GABRB1 (110211370): gamma-aminobutyric acid receptor subunit beta-1 [K05181]
* GABRB2 (110212406): gamma-aminobutyric acid receptor subunit beta-2 isoform X1 [K05181]
* GABRB3 (110212845): gamma-aminobutyric acid receptor subunit beta-3 [K05181]
* GABRD (110200537): gamma-aminobutyric acid receptor subunit delta [K05184]
* GABRE (110200010): gamma-aminobutyric acid receptor subunit epsilon [K05185]
* GABRG1 (110211421): gamma-aminobutyric acid receptor subunit gamma [K05186]
* GABRG2 (110212416): gamma-aminobutyric acid receptor subunit gamma [K05186]
* GABRG3 (110212857): gamma-aminobutyric acid receptor subunit gamma [K05186]
* GABRP (110212290): gamma-aminobutyric acid receptor subunit pi [K05189]
* GABRQ (110200002): gamma-aminobutyric acid receptor subunit theta [K05192]
* ATN1 (110213781): atrophin-1 (dentatorubral-pallidoluysian atrophy protein) [K05626]
* RERE (110199663): arginine-glutamic acid dipeptide repeats protein isoform X1 [K05628]
* CDH1 (110210266): LOW QUALITY PROTEIN: cadherin-1 [K05689]
* CTNND1 (110199475): catenin delta-1 isoform X1 [K05690]
* CTNNA3 (110216380): catenin alpha-3 isoform X1 [K05691]
* CTNNA2 (110218426): LOW QUALITY PROTEIN: catenin alpha-2 [K05691]
* CTNNA1 (110220863): catenin alpha-1 [K05691]
* 110205635: actin, cytoplasmic 1-like [K05692]
* 110214034: LOW QUALITY PROTEIN: actin, cytoplasmic type 5-like [K05692]
* ACTG1 (110218220): actin, cytoplasmic 2 [K05692]
* ACTB (110223114): actin, cytoplasmic 1 [K05692]
* ACTN4 (110202355): alpha-actinin-4 isoform X1 [K05699]
* ACTN1 (110220704): alpha-actinin-1 isoform X1 [K05699]
* VCL (110221420): vinculin isoform X1 [K05700]
* TJP1 (110192395): tight junction protein 1 [K05701]
* AFDN (110196912): afadin isoform X1 [K05702]
* PTK2 (110194600): focal adhesion kinase 1 isoform X1 [K05725; EC 2.7.10.2]
* VAV1 (110197377): proto-oncogene vav isoform X1 [K05730]
* VAV2 (110205369): guanine nucleotide exchange factor VAV2 isoform X1 [K05730]
* VAV3 (110217767): guanine nucleotide exchange factor VAV3 [K05730]
* ARHGAP35 (110202375): rho GTPase-activating protein 35 [K05732]
* ENAH (110205525): enabled [K05746]
* CYFIP2 (110199701): cytoplasmic FMR1 interacting protein [K05749]
* CYFIP1 (110212742): cytoplasmic FMR1 interacting protein [K05749]
* NCKAP1L (110194041): NCK-associated protein 1 [K05750]
* NCKAP1 (110221674): NCK-associated protein 1 [K05750]
* ABI2 (110198510): abl interactor 2 [K05751]
* BRK1 (110204864): chromosome 3 open reading frame 10 [K05752]
* WASF1 (110222862): WAS protein family, member 1 [K05753]
* ARPC5L (110194930): actin related protein 2/3 complex, subunit 5 [K05754]
* ARPC5 (110206853): actin related protein 2/3 complex, subunit 5 [K05754]
* ARPC4 (110204853): actin related protein 2/3 complex, subunit 4 [K05755]
* ARPC3 (110196854): actin related protein 2/3 complex, subunit 3 [K05756]
* ARPC1A (110223188): actin related protein 2/3 complex, subunit 1A/1B [K05757]
* ARPC1B (110223189): actin related protein 2/3 complex, subunit 1A/1B [K05757]
* ARPC2 (110219435): actin related protein 2/3 complex, subunit 2 [K05758]
* PTK2B (110206529): LOW QUALITY PROTEIN: protein-tyrosine kinase 2-beta [K05871; EC 2.7.10.2]
* PALS1 (110220635): MAGUK p55 subfamily member 5 [K06091]
* MPDZ (110196471): multiple PDZ domain protein [K06095]
* AMOTL2 (110208195): angiomotin like [K06104]
* AMOTL1 (110218046): angiomotin like [K06104]
* PSENEN (110201922): presenilin enhancer 2 [K06170]
* NCSTN (110203102): nicastrin [K06171]
* APH1B (110195745): gamma-secretase subunit APH-1 [K06172]
* APH1A (110220371): gamma-secretase subunit APH-1 [K06172]
* PPP1CA (110195486): serine/threonine-protein phosphatase PP1-alpha catalytic subunit [K06269; EC 3.1.3.16]
* PPP1CC (110196829): serine/threonine-protein phosphatase PP1-gamma catalytic subunit [K06269; EC 3.1.3.16]
* PPP1CB (110206445): serine/threonine-protein phosphatase PP1-beta catalytic subunit [K06269; EC 3.1.3.16]
* VASP (110203322): vasodilator-stimulated phosphoprotein isoform X1 [K06274]
* CDH5 (110210468): cadherin-5 [K06533]
* YWHAE (110222135): 14-3-3 protein epsilon isoform X1 [K06630]
* MOB1B (110209810): MOB kinase activator 1 [K06685]
* MOB1A (110222634): MOB kinase activator 1 [K06685]
* 110197392: disintegrin and metalloproteinase domain-containing protein 10-like [K06704; EC 3.4.24.81]
* ADAM10 (110205292): disintegrin and metalloproteinase domain-containing protein 10 isoform X1 [K06704; EC 3.4.24.81]
* CDH2 (110212534): cadherin-2 [K06736]
* CDH3 (110210267): cadherin 3, type 1, P-cadherin [K06796]
* CDH4 (110205168): cadherin 4, type 1, R-cadherin [K06797]
* CDH7 (110207815): cadherin 7, type 2 [K06799]
* CDH8 (110192159): cadherin 8, type 2 [K06800]
* CDH10 (110217994): cadherin 10, type 2, T2-cadherin [K06802]
* CDH11 (110192154): cadherin 11, type 2, OB-cadherin [K06803]
* CDH12 (110217996): cadherin 12, type 2, N-cadherin 2 [K06804]
* CDH19 (110207816): cadherin 19, type 2 [K06806]
* CDH20 (110214746): cadherin 20, type 2 [K06807]
* CDH13 (110212638): cadherin-13 [K06808]
* CDH15 (110210296): cadherin 15, M-cadherin [K06809]
* CDH16 (110210452): cadherin 16, KSP-cadherin [K06810]
* CDH17 (110198548): cadherin 17, LI cadherin [K06811]
* CDH22 (110193737): cadherin 22 [K06812]
* CDH23 (110213892): cadherin-23 isoform X1 [K06813]
* IKBKB (110196387): inhibitor of nuclear factor kappa-B kinase subunit beta isoform X1 [K07209; EC 2.7.11.10]
* IKBKG (110200334): NF-kappa-B essential modulator isoform X1 [K07210]
* GJA1 (110208812): gap junction alpha-1 protein [K07372]
* DSG1 (110212583): desmoglein 1 [K07596]
* DSG2 (110212528): desmoglein-2 isoform X1 [K07597]
* DSG3 (110212529): desmoglein 3 [K07598]
* DSG4 (110212584): desmoglein 4 [K07599]
* DSC1 (110212589): desmocollin 1 [K07600]
* 110212571: LOW QUALITY PROTEIN: desmocollin-2-like [K07601]
* 110212570: desmocollin 3 [K07602]
* KRT18 (110194141): keratin, type I cytoskeletal 18 [K07604]
* 110198415: keratin, type I cuticular Ha4-like [K07604]
* 110198416: keratin, type I cuticular Ha8-like [K07604]
* KRT35 (110198433): keratin, type I cuticular Ha5-like [K07604]
* 110198435: keratin, type I cytoskeletal 42 [K07604]
* KRT32 (110198436): keratin, type I cuticular Ha2-like [K07604]
* 110198440: keratin, type I cytoskeletal 16-like [K07604]
* 110198447: keratin, type I cuticular Ha8-like [K07604]
* KRT9 (110198460): keratin, type I cytoskeletal 9 [K07604]
* KRT19 (110198461): keratin, type I cytoskeletal 19 [K07604]
* 110198465: keratin, type I cuticular Ha1-like [K07604]
* 110198466: keratin, type I cuticular Ha3-I [K07604]
* 110198467: keratin, type I cuticular Ha1-like [K07604]
* 110198485: keratin, type I cytoskeletal 17 [K07604]
* KRT13 (110198490): keratin, type I cytoskeletal 13 [K07604]
* 110198491: keratin, type I cuticular Ha6-like [K07604]
* 110198493: keratin, type I cytoskeletal 14-like [K07604]
* 110198495: keratin, type I cytoskeletal 15-like [K07604]
* 110215768: keratin, type I cytoskeletal 10-like isoform X1 [K07604]
* 110215769: keratin, type I cytoskeletal 27 [K07604]
* KRT25 (110215775): keratin, type I cytoskeletal 25 isoform X1 [K07604]
* 110215777: keratin, type I cytoskeletal 24-like isoform X1 [K07604]
* 110215779: LOW QUALITY PROTEIN: keratin, type I cytoskeletal 10-like [K07604]
* 110215780: keratin, type I cytoskeletal 28-like [K07604]
* 110215783: LOW QUALITY PROTEIN: keratin, type I cytoskeletal 26-like [K07604]
* KRT40 (110215784): keratin, type I cytoskeletal 40 [K07604]
* KRT12 (110215788): LOW QUALITY PROTEIN: keratin, type I cytoskeletal 12 [K07604]
* 110215791: LOW QUALITY PROTEIN: keratin, type I cytoskeletal 24-like [K07604]
* KRT39 (110215794): keratin, type I cuticular Ha4-like [K07604]
* KRT23 (110215882): keratin, type I cytoskeletal 23 isoform X1 [K07604]
* 110215898: keratin, type I cytoskeletal 24-like [K07604]
* KRT20 (110215950): keratin, type I cytoskeletal 20 [K07604]
* 110194019: keratin, type II cuticular Hb5-like [K07605]
* KRT82 (110194020): keratin, type II cuticular Hb2 [K07605]
* 110194027: keratin, type II cytoskeletal 2 oral-like [K07605]
* 110194056: keratin, type II cytoskeletal 73-like [K07605]
* 110194057: keratin, type II cytoskeletal 75-like [K07605]
* 110194060: keratin, type II cytoskeletal 2 epidermal-like isoform X1 [K07605]
* 110194061: keratin, type II cytoskeletal 5-like [K07605]
* 110194063: keratin, type II cytoskeletal 72-like [K07605]
* 110194065: LOW QUALITY PROTEIN: keratin, type II cytoskeletal 1-like [K07605]
* KRT3 (110194069): keratin, type II cytoskeletal 3 [K07605]
* 110194075: keratin, type II cuticular Hb5 isoform X1 [K07605]
* KRT74 (110194077): keratin, type II cytoskeletal 74 isoform X1 [K07605]
* KRT7 (110194083): keratin, type II cytoskeletal 7 [K07605]
* 110194102: LOW QUALITY PROTEIN: keratin, type II cytoskeletal 5-like [K07605]
* 110194104: keratin, type II cytoskeletal 71-like [K07605]
* KRT8 (110194112): keratin, type II cytoskeletal 8 [K07605]
* 110194114: LOW QUALITY PROTEIN: keratin, type II cuticular Hb6-like [K07605]
* 110194115: LOW QUALITY PROTEIN: keratin, type II microfibrillar, component 7C-like [K07605]
* KRT80 (110194120): keratin, type II cytoskeletal 80 [K07605]
* 110194128: keratin, type II cytoskeletal 2 oral-like [K07605]
* 110194129: keratin, type II cytoskeletal 1b-like [K07605]
* KRT78 (110194137): keratin, type II cytoskeletal 78 isoform X1 [K07605]
* KRT79 (110194138): keratin, type II cytoskeletal 79 [K07605]
* KRT6B (110194144): keratin, type II cytoskeletal 6B [K07605]
* 110194147: keratin, type II microfibrillar, component 7C [K07605]
* KRT84 (110194149): keratin, type II cuticular Hb4 [K07605]
* KRT4 (110194150): keratin, type II cytoskeletal 4-like [K07605]
* VIM (110194491): LOW QUALITY PROTEIN: vimentin [K07606]
* DES (110219459): desmin [K07610]
* KRAS (110193352): GTPase KRas isoform X1 [K07827]
* 110202309: GTPase HRas-like [K07828]
* 110203410: GTPase NRas-like [K07828]
* 110203411: GTPase HRas-like [K07828]
* NRAS (110219182): GTPase NRas [K07828]
* RRAS (110219916): LOW QUALITY PROTEIN: ras-related protein R-Ras [K07829]
* RRAS2 (110221061): ras-related protein R-Ras2 isoform X1 [K07830]
* MRAS (110208214): ras-related protein M-Ras [K07831]
* RAC2 (110205748): ras-related C3 botulinum toxin substrate 2 [K07860]
* RAC3 (110218260): ras-related C3 botulinum toxin substrate 3 isoform X1 [K07861]
* LATS2 (110195848): serine/threonine-protein kinase LATS1/2 [K08791; EC 2.7.11.1]
* LATS1 (110208540): serine/threonine-protein kinase LATS1/2 [K08791; EC 2.7.11.1]
* 110192360: casein kinase 1, alpha [K08957; EC 2.7.11.1]
* CSNK1A1 (110192873): casein kinase I isoform X1 [K08957; EC 2.7.11.1]
* TEAD3 (110217259): LOW QUALITY PROTEIN: transcriptional enhancer factor TEF-5 [K09448]
* TEAD4 (110218668): transcriptional enhancer factor TEF-3 [K09448]
* TEAD1 (110218893): transcriptional enhancer factor TEF-1 isoform X1 [K09448]
* JUP (110198453): LOW QUALITY PROTEIN: junction plakoglobin [K10056]
* MYO1D (110192207): unconventional myosin-Id [K10356]
* MYO1F (110202137): LOW QUALITY PROTEIN: unconventional myosin-If [K10356]
* MYO1E (110205371): unconventional myosin-Ie isoform X1 [K10356]
* MYO1A (110210958): unconventional myosin-Ia [K10356]
* MYO1B (110213269): unconventional myosin-Ib isoform X1 [K10356]
* MYO1G (110216972): unconventional myosin-Ig [K10356]
* MYO1C (110222148): unconventional myosin-Ic isoform X1 [K10356]
* MYO1H (110222764): LOW QUALITY PROTEIN: unconventional myosin-Ih [K10356]
* MYO7A (110210539): unconventional myosin-VIIa isoform X1 [K10359]
* FMN1 (110214783): formin 1 [K10367]
* DSP (110224081): desmoplakin isoform X1 [K10381]
* PKP1 (110219656): plakophilin 1 [K10387]
* PKP2 (110200462): LOW QUALITY PROTEIN: plakophilin-2 [K12642]
* ERBIN (110222318): erbb2-interacting protein [K12796]
* PPP1R1B (110215746): protein phosphatase 1 regulatory subunit 1B isoform X1 [K15494]
* YWHAZ (110196285): 14-3-3 protein zeta/delta [K16197]
* YWHAB (110206594): 14-3-3 protein beta/alpha [K16197]
* YWHAQ (110212616): 14-3-3 protein theta [K16197]
* YWHAH (110215262): 14-3-3 protein eta [K16198]
* YWHAG (110221241): LOW QUALITY PROTEIN: 14-3-3 protein gamma [K16198]
* PCDHAC2 (110220809): LOW QUALITY PROTEIN: protocadherin alpha-C1-like [K16493]
* 110220860: protocadherin beta-2-like [K16494]
* 110220879: protocadherin beta-16-like [K16494]
* 110198644: protocadherin-11 X-linked-like [K16498]
* PCDH7 (110212218): protocadherin-7 isoform X1 [K16498]
* PCDH9 (110212428): protocadherin-9 isoform X1 [K16498]
* PCDH1 (110220852): protocadherin-1 isoform X1 [K16498]
* PCDH20 (110221712): protocadherin-20 [K16498]
* PCDH19 (110192343): protocadherin 12/17/18, delta 2 [K16499, K28837]
* PCDH18 (110194903): protocadherin 12/17/18, delta 2 [K16499]
* PCDH17 (110196764): protocadherin 12/17/18, delta 2 [K16499]
* PCDH10 (110201133): protocadherin 12/17/18, delta 2 [K16499]
* PCDH8 (110201400): protocadherin 12/17/18, delta 2 [K16499]
* 110201412: protocadherin 12/17/18, delta 2 [K16499]
* PCDH12 (110220897): protocadherin 12/17/18, delta 2 [K16499]
* PCDH15 (110202478): protocadherin-15 isoform X1 [K16500]
* FAT2 (110192879): protocadherin Fat 1/3 [K16506]
* FAT1 (110195656): protocadherin Fat 1 isoform X1 [K16506]
* FAT3 (110218015): LOW QUALITY PROTEIN: protocadherin Fat 3 [K16506]
* DCHS1 (110200516): protocadherin-16/23 [K16507]
* DCHS2 (110213699): protocadherin-16/23 [K16507]
* FAT4 (110222980): protocadherin Fat 4 [K16669]
* WTIP (110207390): LOW QUALITY PROTEIN: Wilms tumor protein 1-interacting protein [K16682]
* LIMD1 (110209106): LOW QUALITY PROTEIN: LIM domain-containing protein 1 [K16682]
* AJUBA (110223946): LIM domain-containing protein ajuba [K16682]
* NF2 (110215161): merlin [K16684]
* 110222193: merlin [K16684]
* WWC1 (110212328): protein KIBRA [K16685]
* SAV1 (110220598): scaffold protein salvador [K16686]
* YAP1 (110214963): transcriptional coactivator YAP1 [K16687]
* WWTR1 (110204784): WW domain-containing transcription regulator protein 1 [K16820]
* ACTR2 (110207677): actin-related protein 2 [K17260]
* ROCK2 (110207655): rho-associated protein kinase 2 isoform X1 [K17388; EC 2.7.11.39]
* ACTR3 (110223749): actin-related protein 3 [K18584]
* ACTR3B (110223889): actin-related protein 3B isoform X1 [K18584]
* SHOC2 (110209499): leucine-rich repeat protein SHOC2 [K19613]
* ANKRD6 (110192025): ankyrin repeat domain-containing protein 6 isoform X1 [K21435]
* USH1C (110220977): harmonin isoform X1 [K21877]
* USH1G (110219387): Usher syndrome type-1G protein isoform X1 [K21878]
* TMC3 (110192083): LOW QUALITY PROTEIN: transmembrane channel-like protein 3 [K21988]
* TMC5 (110193450): transmembrane channel-like protein 5 isoform X1 [K21988]
* TMC7 (110193528): transmembrane channel-like protein 7 isoform X1 [K21988]
* TMC6 (110193882): LOW QUALITY PROTEIN: transmembrane channel-like protein 6 [K21988]
* TMC8 (110193883): transmembrane channel-like protein 8 isoform X1 [K21988]
* TMC2 (110209017): transmembrane channel-like protein 2 [K21988]
* TMC1 (110218860): transmembrane channel-like protein 1 [K21988]
* TMC4 (110219766): transmembrane channel-like protein 4 [K21988]
* CDH26 (110205167): cadherin 26 [K22658]
* LIMA1 (110193976): LIM domain and actin-binding protein 1 [K23026]
* EVL (110222411): Ena/VASP-like protein [K23487]
* CTNND2 (110220414): catenin delta-2 [K23491]
* CIB2 (110200636): calcium and integrin-binding family member 2 isoform X1 [K23837]
* LHFPL6 (110196644): lipoma HMGIC fusion partner [K23893]
* LHFPL4 (110199093): lipoma HMGIC fusion partner-like 4 protein [K23893]
* LHFPL1 (110203523): lipoma HMGIC fusion partner-like 1 protein [K23893]
* LHFPL3 (110206993): lipoma HMGIC fusion partner-like 3 protein isoform X1 [K23893]
* LHFPL2 (110216553): lipoma HMGIC fusion partner-like 2 protein [K23893]
* LHFPL5 (110217324): tetraspan membrane protein of hair cell stereocilia [K23893]
* TMIE (110216890): transmembrane inner ear expressed protein isoform X1 [K23907]
* PKP3 (110202987): plakophilin 3 [K28841]

The pathway described above: Cadherin signaling - Phascolarctos cinereus (koala)
KEGG pathway pcw04519
